# RNA processing > RNA surveillance > non-canonical RNA decapping and decay > decapping nuclease (DXO1)

Organism: Lotus japonicus
Source: MapMan bin assignment (PLAZA 5.0)

Genes assigned to this bin (1):
- Lj2g0026795

Identifier: 16.4.3.1
Parent bin: RNA processing > RNA surveillance > non-canonical RNA decapping and decay
